Organism: Corynebacterium pseudotuberculosis C231. Proteins placed by automatic annotation (unreviewed entries).

Sub-pathway: L-threonine from L-aspartate
Step 1 of 5: aspartate kinase (EC 2.7.2.4). Genes: CPC231_00880 (D9QDU4)
  L-aspartate + ATP = 4-phospho-L-aspartate + ADP [RHEA:23776]
Step 2 of 5: aspartate-semialdehyde dehydrogenase (EC 1.2.1.11). Genes: asd (CPC231_00890, D9QDU6)
  L-aspartate 4-semialdehyde + phosphate + NADP(+) = 4-phospho-L-aspartate + NADPH + H(+) [RHEA:24284]
Step 3 of 5: homoserine dehydrogenase (EC 1.1.1.3). Genes: CPC231_04190 (D9Q9T8)
  L-homoserine + NAD(+) = L-aspartate 4-semialdehyde + NADH + H(+) [RHEA:15757]
  L-homoserine + NADP(+) = L-aspartate 4-semialdehyde + NADPH + H(+) [RHEA:15761]
Step 4 of 5: homoserine kinase (EC 2.7.1.39). Genes: thrB (CPC231_04195, D9Q9T9)
  L-homoserine + ATP = O-phospho-L-homoserine + ADP + H(+) [RHEA:13985]
Step 5 of 5: threonine synthase (EC 4.2.3.1). Genes: CPC231_07440 (D9QBL8)
  O-phospho-L-homoserine + H2O = L-threonine + phosphate [RHEA:10840]

Pathway: L-threonine biosynthesis (amino-acid biosynthesis) in Corynebacterium pseudotuberculosis C231.
